# Nucleotide metabolism > purines > extracellular ATP > apyrase (APY)

Organism: Elaeis guineensis
Source: MapMan bin assignment (PLAZA 5.0)

Genes assigned to this bin (3):
- p5.00_sc00054_p0127
- p5.00_sc00003_p0413
- p5.00_sc00049_p0005

Identifier: 6.1.6.2
Parent bin: Nucleotide metabolism > purines > extracellular ATP
